Pyruvate fermentation to lactate in Tunturiibacter empetritectus

Class: Fermentation. Proteins placed by automatic annotation (unreviewed entries).

Sub-pathway: (S)-lactate from pyruvate
Step 1 of 1: L-lactate dehydrogenase (EC 1.1.1.27). Genes: ldh (HDF08_003967, A0A852VG74)
  (S)-lactate + NAD(+) = pyruvate + NADH + H(+) [RHEA:23444]
